EMBL GEMs Jonesia denitrificans DSM 20603: Cell Envelope Biosynthesis
Organism: Jonesia denitrificans DSM 20603
96 reactions and 28 genes.
The model file names no subsystems; reactions are grouped by the subsystem or pathway that their identifiers have in BiGG, VMH, KEGG or MetaCyc, so a group may be only a fragment of its pathway.

- Acetoacetyl-ACP + H+ + NADPH <-> (3R)-3-Hydroxyacyl-[acyl-carrier protein] + NADP+ in the cytosol. 3-oxoacyl-[acyl-carrier-protein] reductase (n-C4:0) (EC 1.1.1.100), encoded by WP_015770551.1 or WP_015772624.1 or WP_015772669.1.
- (3R)-3-Hydroxyacyl-[acyl-carrier protein] -> But-2-enoyl-[acyl-carrier protein] + H2O in the cytosol. 3-hydroxyacyl-[acyl-carrier-protein] dehydratase (n-C4:0) (EC 4.2.1.58), no gene assigned.
- But-2-enoyl-[acyl-carrier protein] + H+ + NADH -> Butyryl-ACP (n-C4:0ACP) + NAD+ in the cytosol. Enoyl-[acyl-carrier-protein] reductase (NADH) (n-C4:0) (EC 2.3.1.-), no gene assigned.
- Butyryl-ACP (n-C4:0ACP) + H+ + Malonyl-[acyl-carrier protein] -> 3-Oxohexanoyl-[acyl-carrier protein] + Acyl carrier protein + CO2 in the cytosol. 3-oxoacyl-[acyl-carrier-protein] synthase (n-C6:0) (EC 2.3.1.86), encoded by WP_012805888.1 or WP_015771794.1.
- 3-Oxohexanoyl-[acyl-carrier protein] + H+ + NADPH <-> (R)-3-Hydroxyhexanoyl-[acyl-carrier protein] + NADP+ in the cytosol. 3-oxoacyl-[acyl-carrier-protein] reductase (n-C6:0) (EC 2.3.1.86), encoded by WP_015770551.1 or WP_015772624.1 or WP_015772669.1.
- (R)-3-Hydroxyhexanoyl-[acyl-carrier protein] -> H2O + Trans-Hex-2-enoyl-[acyl-carrier protein] in the cytosol. 3-hydroxyacyl-[acyl-carrier-protein] dehydratase (n-C6:0) (EC 4.2.1.59), no gene assigned.
- H+ + NADH + Trans-Hex-2-enoyl-[acyl-carrier protein] -> Hexanoyl-ACP (n-C6:0ACP) + NAD+ in the cytosol. Enoyl-[acyl-carrier-protein] reductase (NADH) (n-C6:0) (EC 2.3.1.-), no gene assigned.
- H+ + Hexanoyl-ACP (n-C6:0ACP) + Malonyl-[acyl-carrier protein] -> 3-Oxooctanoyl-[acyl-carrier protein] + Acyl carrier protein + CO2 in the cytosol. 3-oxoacyl-[acyl-carrier-protein] synthase (n-C8:0) (EC 2.3.1.86), encoded by WP_012805888.1 or WP_015771794.1.
- 3-Oxooctanoyl-[acyl-carrier protein] + H+ + NADPH <-> (R)-3-Hydroxyoctanoyl-[acyl-carrier protein] + NADP+ in the cytosol. 3-oxoacyl-[acyl-carrier-protein] reductase (n-C8:0) (EC 2.3.1.86), encoded by WP_015770551.1 or WP_015772624.1 or WP_015772669.1.
- Acyl carrier protein + ATP + Tetradecanoate (n-C14:0) -> AMP + Myristoyl-ACP (n-C14:0ACP) + Diphosphate in the cytosol. Acyl-[acyl-carrier-protein] synthetase (n-C14:0) (EC 6.2.1.20), no gene assigned.
- H+ + Malonyl-[acyl-carrier protein] + Myristoyl-ACP (n-C14:0ACP) -> 3-Oxohexadecanoyl-[acyl-carrier protein] + Acyl carrier protein + CO2 in the cytosol. 3-oxoacyl-[acyl-carrier-protein] synthase (n-C16:0) (EC 2.3.1.86), encoded by WP_012805888.1 or WP_015771794.1.
- 3-Oxohexadecanoyl-[acyl-carrier protein] + H+ + NADPH <-> R-3-hydroxypalmitoyl-[acyl-carrier protein] + NADP+ in the cytosol. 3-oxoacyl-[acyl-carrier-protein] reductase (n-C16:0) (EC 2.3.1.86), encoded by WP_015770551.1 or WP_015772624.1 or WP_015772669.1.
- R-3-hydroxypalmitoyl-[acyl-carrier protein] -> H2O + Trans-Hexadec-2-enoyl-[acyl-carrier protein] in the cytosol. 3-hydroxyacyl-[acyl-carrier-protein] dehydratase (n-C16:0) (EC 4.2.1.59), no gene assigned.
- H+ + NADPH + Trans-Hexadec-2-enoyl-[acyl-carrier protein] -> NADP+ + Palmitoyl-ACP (n-C16:0ACP) in the cytosol. Enoyl-[acyl-carrier-protein] reductase (NADPH) (n-C16:0) (EC 1.3.1.10), no gene assigned.
- H+ + Malonyl-[acyl-carrier protein] + Palmitoyl-ACP (n-C16:0ACP) -> 3-Oxooctadecanoyl-[acyl-carrier protein] + Acyl carrier protein + CO2 in the cytosol. 3-oxoacyl-[acyl-carrier-protein] synthase (n-C18:0) (EC 2.3.1.41), encoded by WP_012805888.1 or WP_015771794.1.
- 3-Oxooctadecanoyl-[acyl-carrier protein] + H+ + NADPH <-> (R)-3-Hydroxyoctadecanoyl-[acyl-carrier protein] + NADP+ in the cytosol. 3-oxoacyl-[acyl-carrier-protein] reductase (n-C18:0) (EC 1.1.1.100), encoded by WP_015770551.1 or WP_015772624.1 or WP_015772669.1.
- (R)-3-Hydroxyoctadecanoyl-[acyl-carrier protein] -> H2O + Trans-octadec-2-enoyl-[acyl-carrier protein] in the cytosol. 3-hydroxyacyl-[acyl-carrier-protein] dehydratase (n-C18:0) (EC 4.2.1.61), no gene assigned.
- H+ + NADPH + Trans-octadec-2-enoyl-[acyl-carrier protein] -> NADP+ + Octadecanoyl-ACP (n-C18:0ACP) in the cytosol. Enoyl-[acyl-carrier-protein] reductase (NADPH) (n-C18:0) (EC 1.3.1.10), no gene assigned.
- Acyl carrier protein + ATP + Tetradecenoate (n-C14:1) -> AMP + Diphosphate + Cis-tetradec-7-enoyl-[acyl-carrier protein] (n-C14:1) in the cytosol. Acyl-[acyl-carrier-protein] synthetase  (n-C14:1) (EC 6.2.1.20), no gene assigned.
- H+ + Malonyl-[acyl-carrier protein] + Cis-tetradec-7-enoyl-[acyl-carrier protein] (n-C14:1) -> 3-oxo-cis-palm-9-eoyl-[acyl-carrier protein] + Acyl carrier protein + CO2 in the cytosol. 3-oxoacyl-[acyl-carrier-protein] synthase (n-C16:1) (EC 2.3.1.41), encoded by WP_012805888.1 or WP_015771794.1.
- 3-oxo-cis-palm-9-eoyl-[acyl-carrier protein] + H+ + NADPH -> (R)-3-hydroxy-cis-palm-9-eoyl-[acyl-carrier protein] + NADP+ in the cytosol. 3-oxoacyl-[acyl-carrier-protein] reductase (n-C16:1) (EC 1.1.1.100), encoded by WP_015770551.1 or WP_015772624.1 or WP_015772669.1.
- (R)-3-hydroxy-cis-palm-9-eoyl-[acyl-carrier protein] -> H2O + Trans-3-cis-9-palmitoleoyl-[acyl-carrier protein] in the cytosol. 3-hydroxyacyl-[acyl-carrier-protein] dehydratase (n-C16:1) (EC 4.2.1.61), no gene assigned.
- H+ + NADPH + Trans-3-cis-9-palmitoleoyl-[acyl-carrier protein] -> Cis-hexadec-9-enoyl-[acyl-carrier protein] (n-C16:1) + NADP+ in the cytosol. Enoyl-[acyl-carrier-protein] reductase (NADPH) (n-C16:1) (EC 1.3.1.10), no gene assigned.
- H+ + Cis-hexadec-9-enoyl-[acyl-carrier protein] (n-C16:1) + Malonyl-[acyl-carrier protein] -> 3-oxo-cis-vacc-11-enoyl-[acyl-carrier protein] + Acyl carrier protein + CO2 in the cytosol. 3-oxoacyl-[acyl-carrier-protein] synthase (n-C18:1) (EC 2.3.1.179), encoded by WP_012805888.1 or WP_015771794.1.
- 3-oxo-cis-vacc-11-enoyl-[acyl-carrier protein] + H+ + NADPH -> (R)-3-hydroxy-cis-vacc-11-enoyl-[acyl-carrier protein] + NADP+ in the cytosol. 3-oxoacyl-[acyl-carrier-protein] reductase (n-C18:1) (EC 1.1.1.100), encoded by WP_015770551.1 or WP_015772624.1 or WP_015772669.1.
- (R)-3-hydroxy-cis-vacc-11-enoyl-[acyl-carrier protein] -> H2O + Trans-3-cis-11-vacceoyl-[acyl-carrier protein] in the cytosol. 3-hydroxyacyl-[acyl-carrier-protein] dehydratase (n-C18:1) (EC 4.2.1.61), no gene assigned.
- H+ + NADH + Trans-3-cis-11-vacceoyl-[acyl-carrier protein] -> NAD+ + Cis-octadec-11-enoyl-[acyl-carrier protein] (n-C18:1) in the cytosol. Enoyl-[acyl-carrier-protein] reductase (NADH) (n-C18:1) (EC 1.3.1.9), no gene assigned.
- Acyl carrier protein + ATP + Hexadecanoate (n-C16:0) -> AMP + Palmitoyl-ACP (n-C16:0ACP) + Diphosphate in the cytosol. Acyl-[acyl-carrier-protein] synthetase  (n-C16:0) (EC 6.2.1.20), no gene assigned.
- Acyl carrier protein + ATP + Hexadecenoate (n-C16:1) -> AMP + Cis-hexadec-9-enoyl-[acyl-carrier protein] (n-C16:1) + Diphosphate in the cytosol. Acyl-[acyl-carrier-protein] synthetase  (n-C16:1), no gene assigned.
- Acyl carrier protein + ATP + Octadecanoate (n-C18:0) -> AMP + Octadecanoyl-ACP (n-C18:0ACP) + Diphosphate in the cytosol. Acyl-[acyl-carrier-protein] synthetase  (n-C18:0) (EC 6.2.1.20), no gene assigned.
- Acyl carrier protein + ATP + Dodecanoate (n-C12:0) -> AMP + Dodecanoyl-ACP (n-C12:0ACP) + Diphosphate in the cytosol. Acyl-[acyl-carrier-protein] synthetase  (n-C12:0) (EC 6.2.1.), no gene assigned.
- Dodecanoyl-ACP (n-C12:0ACP) + H+ + Malonyl-[acyl-carrier protein] -> 3-Oxotetradecanoyl-[acyl-carrier protein] + Acyl carrier protein + CO2 in the cytosol. 3-oxoacyl-[acyl-carrier-protein] synthase (n-C14:0) (EC 2.3.1.86), encoded by WP_012805888.1 or WP_015771794.1.
- 3-Oxotetradecanoyl-[acyl-carrier protein] + H+ + NADPH <-> (R)-3-Hydroxytetradecanoyl-[acyl-carrier protein] + NADP+ in the cytosol. 3-oxoacyl-[acyl-carrier-protein] reductase (n-C14:0) (EC 2.3.1.86), encoded by WP_015770551.1 or WP_015772624.1 or WP_015772669.1.
- Acyl carrier protein + ATP + Decanoate (n-C10:0) -> AMP + Decanoyl-ACP (n-C10:0ACP) + Diphosphate in the cytosol. Acyl-[acyl-carrier-protein] synthetase  (n-C10:0) (EC 6.2.1.20), no gene assigned.
- Decanoyl-ACP (n-C10:0ACP) + H+ + Malonyl-[acyl-carrier protein] -> 3-Oxododecanoyl-[acyl-carrier protein] + Acyl carrier protein + CO2 in the cytosol. 3-oxoacyl-[acyl-carrier-protein] synthase (n-C12:0) (EC 2.3.1.86), encoded by WP_012805888.1 or WP_015771794.1.
- 3-Oxododecanoyl-[acyl-carrier protein] + H+ + NADPH <-> (R)-3-Hydroxydodecanoyl-[acyl-carrier protein] + NADP+ in the cytosol. 3-oxoacyl-[acyl-carrier-protein] reductase (n-C12:0) (EC 2.3.1.86), encoded by WP_015770551.1 or WP_015772624.1 or WP_015772669.1.
- Acyl carrier protein + ATP + Octanoate (n-C8:0) -> AMP + Octanoyl-ACP (n-C8:0ACP) + Diphosphate in the cytosol. Acyl-[acyl-carrier-protein] synthetase  (n-C8:0) (EC 6.2.1.), no gene assigned.
- H+ + Malonyl-[acyl-carrier protein] + Octanoyl-ACP (n-C8:0ACP) -> 3-Oxodecanoyl-[acyl-carrier protein] + Acyl carrier protein + CO2 in the cytosol. 3-oxoacyl-[acyl-carrier-protein] synthase (n-C10:0) (EC 2.3.1.86), encoded by WP_012805888.1 or WP_015771794.1.
- 3-Oxodecanoyl-[acyl-carrier protein] + H+ + NADPH <-> (R)-3-Hydroxydecanoyl-[acyl-carrier protein] + NADP+ in the cytosol. 3-oxoacyl-[acyl-carrier-protein] reductase (n-C10:0) (EC 2.3.1.86), encoded by WP_015770551.1 or WP_015772624.1 or WP_015772669.1.
- (R)-3-Hydroxydecanoyl-[acyl-carrier protein] -> H2O + Trans-Dec-2-enoyl-[acyl-carrier protein] in the cytosol. 3-hydroxyacyl-[acyl-carrier-protein] dehydratase (n-C10:0) (EC 4.2.1.59), no gene assigned.
- Trans-Dec-2-enoyl-[acyl-carrier protein] <-> Cis-dec-3-enoyl-[acyl-carrier protein] (n-C10:1) in the cytosol. Trans-2-decenoyl-ACP isomerase, no gene assigned.
- Cis-dec-3-enoyl-[acyl-carrier protein] (n-C10:1) + H+ + Malonyl-[acyl-carrier protein] -> 3-oxo-cis-dodec-5-enoyl-[acyl-carrier protein] + Acyl carrier protein + CO2 in the cytosol. 3-oxoacyl-[acyl-carrier-protein] synthase (n-C12:1) (EC 2.3.1.41), encoded by WP_012805888.1 or WP_015771794.1.
- 3-oxo-cis-dodec-5-enoyl-[acyl-carrier protein] + H+ + NADPH -> (R)-3-hydroxy-cis-dodec-5-enoyl-[acyl-carrier protein] + NADP+ in the cytosol. 3-oxoacyl-[acyl-carrier-protein] reductase (n-C12:1) (EC 1.1.1.100), encoded by WP_015770551.1 or WP_015772624.1 or WP_015772669.1.
- (R)-3-hydroxy-cis-dodec-5-enoyl-[acyl-carrier protein] -> H2O + Trans-3-cis-5-dodecenoyl-[acyl-carrier protein] in the cytosol. 3-hydroxyacyl-[acyl-carrier-protein] dehydratase (n-C12:1) (EC 4.2.1.61), no gene assigned.
- H+ + NADPH + Trans-3-cis-5-dodecenoyl-[acyl-carrier protein] -> Cis-dodec-5-enoyl-[acyl-carrier protein] (n-C12:1) + NADP+ in the cytosol. Enoyl-[acyl-carrier-protein] reductase (NADPH) (n-C12:1) (EC 1.3.1.10), no gene assigned.
- Cis-dodec-5-enoyl-[acyl-carrier protein] (n-C12:1) + H+ + Malonyl-[acyl-carrier protein] -> 3-oxo-cis-myristol-7-eoyl-[acyl-carrier protein] + Acyl carrier protein + CO2 in the cytosol. 3-oxoacyl-[acyl-carrier-protein] synthase (n-C14:1) (EC 2.3.1.41), encoded by WP_012805888.1 or WP_015771794.1.
- 3-oxo-cis-myristol-7-eoyl-[acyl-carrier protein] + H+ + NADPH -> (R)-3-hydroxy-cis-myristol-7-eoyl-[acyl-carrier protein] + NADP+ in the cytosol. 3-oxoacyl-[acyl-carrier-protein] reductase (n-C14:1) (EC 1.1.1.100), encoded by WP_015770551.1 or WP_015772624.1 or WP_015772669.1.
- (R)-3-hydroxy-cis-myristol-7-eoyl-[acyl-carrier protein] -> H2O + Trans-3-cis-7-myristoleoyl-[acyl-carrier protein] in the cytosol. 3-hydroxyacyl-[acyl-carrier-protein] dehydratase (n-C14:1) (EC 4.2.1.61), no gene assigned.
- H+ + NADPH + Trans-3-cis-7-myristoleoyl-[acyl-carrier protein] -> NADP+ + Cis-tetradec-7-enoyl-[acyl-carrier protein] (n-C14:1) in the cytosol. Enoyl-[acyl-carrier-protein] reductase (NADPH) (n-C14:1) (EC 1.3.1.10), no gene assigned.
- H+ + NADPH + Trans-Hex-2-enoyl-[acyl-carrier protein] -> Hexanoyl-ACP (n-C6:0ACP) + NADP+ in the cytosol. Enoyl-[acyl-carrier-protein] reductase (NADPH) (n-C6:0) (EC 2.3.1.86), no gene assigned.
- 2 D-Alanine + ATP <-> ADP + D-Alanyl-D-alanine + H+ + Phosphate in the cytosol. D-alanine-D-alanine ligase (reversible) (EC 6.3.2.4), encoded by WP_015772793.1 or WP_041288371.1.
- D-Alanyl-D-alanine + ATP + UDP-N-acetylmuramoyl-L-alanyl-D-gamma-glutamyl-meso-2,6-diaminopimelate -> ADP + H+ + Phosphate + UDP-N-acetylmuramoyl-L-alanyl-D-glutamyl-meso-2,6-diaminopimeloyl-D-alanyl-D-alanine in the cytosol. UDP-N-acetylmuramoyl-L-alanyl-D-glutamyl-meso-2,6-diaminopimeloyl-D-alanyl-D-alanine synthetase (EC 6.3.2.10), encoded by WP_015771354.1.
- Undecaprenyl phosphate + UDP-N-acetylmuramoyl-L-alanyl-D-glutamyl-meso-2,6-diaminopimeloyl-D-alanyl-D-alanine -> Undecaprenyl-diphospho-N-acetylmuramoyl-L-alanyl-D-glutamyl-meso-2,6-diaminopimeloyl-D-alanyl-D-alanine + UMP in the cytosol. Phospho-N-acetylmuramoyl-pentapeptide-transferase (meso-2,6-diaminopimelate) (EC 2.7.8.13), encoded by WP_015771355.1.
- UDP-N-acetyl-D-glucosamine + Undecaprenyl-diphospho-N-acetylmuramoyl-L-alanyl-D-glutamyl-meso-2,6-diaminopimeloyl-D-alanyl-D-alanine -> H+ + Undecaprenyl-diphospho-N-acetylmuramoyl-(N-acetylglucosamine)-L-ala-D-glu-meso-2,6-diaminopimeloyl-D-ala-D-ala + UDP in the cytosol. UDP-N-acetylglucosamine-N-acetylmuramyl-(pentapeptide)pyrophosphoryl-undecaprenol N-acetylglucosamine transferase (EC 2.4.1.227), encoded by WP_015771358.1.
- Undecaprenyl-diphospho-N-acetylmuramoyl-(N-acetylglucosamine)-L-ala-D-glu-meso-2,6-diaminopimeloyl-D-ala-D-ala [cytosol] <-> Undecaprenyl-diphospho-N-acetylmuramoyl-(N-acetylglucosamine)-L-ala-D-glu-meso-2,6-diaminopimeloyl-D-ala-D-ala [extracellular space]. PBP substrate translocator, encoded by WP_015771589.1.
- Two linked disacharide pentapeptide murein units (uncrosslinked, middle of chain) + Undecaprenyl-diphospho-N-acetylmuramoyl-(N-acetylglucosamine)-L-ala-D-glu-meso-2,6-diaminopimeloyl-D-ala-D-ala -> H+ + Three linked disacharide pentapeptide murein units (uncrosslinked, middle of chain) + Undecaprenyl diphosphate in the extracellular space. Murein polymerizing transglycosylase 2 (three linked units), encoded by WP_083775188.1.
- Three linked disacharide pentapeptide murein units (uncrosslinked, middle of chain) -> 2 D-Alanine + Three disacharide linked murein units (pentapeptide crosslinked tetrapeptide (A2pm->D-ala) tetrapeptide corsslinked tetrapeptide (A2pm->D-ala)) (middle of chain) in the extracellular space. Murein crosslinking transpeptidase 1A:(A2pm->D-ala) (periplasm), encoded by WP_083775188.1.
- 2 Undecaprenyl-diphospho-N-acetylmuramoyl-(N-acetylglucosamine)-L-ala-D-glu-meso-2,6-diaminopimeloyl-D-ala-D-ala -> 2 H+ + Two linked disacharide pentapeptide murein units (uncrosslinked, middle of chain) + 2 Undecaprenyl diphosphate in the extracellular space. Murein polymerizing transglycosylase, encoded by WP_083775188.1.
- Two linked disacharide pentapeptide murein units (uncrosslinked, middle of chain) -> D-Alanine + Two disacharide linked murein units, pentapeptide crosslinked tetrapeptide (A2pm->D-ala) (middle of chain) in the extracellular space. Murein crosslinking transpeptidase 1A:(A2pm->D-ala) (periplasm), encoded by WP_083775188.1.
- Two linked disacharide pentapeptide murein units (uncrosslinked, middle of chain) -> D-Alanyl-D-alanine + Two disacharide linked murein units, pentapeptide corsslinked tripeptide (A2pm->A2pm) (middle of chain) in the extracellular space. Murein crosslinking transpeptidase 1B:(A2pm->A2pm) (periplasm), encoded by WP_083775188.1.
- ATP [cytosol] + CoA [cytosol] + Decanoate (n-C10:0) [periplasm] + H+ [periplasm] -> AMP [cytosol] + Decanoyl-CoA (n-C10:0CoA) [cytosol] + H+ [cytosol] + Diphosphate [cytosol]. Fatty-acid-CoA ligase (decanoate transport via vectoral Co-A coupling), encoded by WP_015771611.1.
- Decanoyl-CoA (n-C10:0CoA) + H2O -> CoA + Decanoate (n-C10:0) + H+ in the cytosol. Fatty-acid-CoA thioesterase (decanoate) (EC 3.1.2.2), encoded by WP_015771219.1.
- ATP [cytosol] + CoA [cytosol] + Dodecanoate (n-C12:0) [periplasm] + H+ [periplasm] -> AMP [cytosol] + Dodecanoyl-CoA (n-C12:0CoA) [cytosol] + H+ [cytosol] + Diphosphate [cytosol]. Fatty-acid-CoA ligase (dodecanoate transport via vectoral Co-A coupling), encoded by WP_015771611.1.
- Dodecanoyl-CoA (n-C12:0CoA) + H2O -> CoA + Dodecanoate (n-C12:0) + H+ in the cytosol. Fatty-acid-CoA thioesterase (dodecanoate) (EC 3.1.2.2), encoded by WP_015771219.1.
- ATP [cytosol] + CoA [cytosol] + H+ [periplasm] + Tetradecanoate (n-C14:0) [periplasm] -> AMP [cytosol] + H+ [cytosol] + Diphosphate [cytosol] + Tetradecanoyl-CoA (n-C14:0CoA) [cytosol]. Fatty-acid-CoA ligase (tetradecanoate transport via vectoral Co-A coupling), encoded by WP_015771611.1.
- H2O + Tetradecanoyl-CoA (n-C14:0CoA) -> CoA + H+ + Tetradecanoate (n-C14:0) in the cytosol. Fatty-acid-CoA thioesterase (tetradecanoate) (EC 3.1.2.2), encoded by WP_015771219.1.
- ATP [cytosol] + CoA [cytosol] + H+ [periplasm] + Tetradecenoate (n-C14:1) [periplasm] -> AMP [cytosol] + H+ [cytosol] + Diphosphate [cytosol] + Tetradecenoyl-CoA (n-C14:1CoA) [cytosol]. Fatty-acid-CoA ligase (tetradecenoate transport via vectoral Co-A coupling), encoded by WP_015771611.1.
- H2O + Tetradecenoyl-CoA (n-C14:1CoA) -> CoA + H+ + Tetradecenoate (n-C14:1) in the cytosol. Fatty-acid-CoA thioesterase (tetradecenoate), encoded by WP_015771219.1.
- ATP [cytosol] + CoA [cytosol] + H+ [periplasm] + Hexadecanoate (n-C16:0) [periplasm] -> AMP [cytosol] + H+ [cytosol] + Palmitoyl-CoA (n-C16:0CoA) [cytosol] + Diphosphate [cytosol]. Fatty-acid-CoA ligase (hexadecanoate transport via vectoral Co-A coupling), encoded by WP_015771611.1.
- H2O + Palmitoyl-CoA (n-C16:0CoA) -> CoA + H+ + Hexadecanoate (n-C16:0) in the cytosol. Fatty-acid-CoA thioesterase (hexadecanoate) (EC 3.1.2.22), encoded by WP_015771219.1.
- ATP [cytosol] + CoA [cytosol] + H+ [periplasm] + Hexadecenoate (n-C16:1) [periplasm] -> AMP [cytosol] + H+ [cytosol] + Hexadecenoyl-CoA (n-C16:1CoA) [cytosol] + Diphosphate [cytosol]. Fatty-acid-CoA ligase (hexadecenoate transport via vectoral Co-A coupling), encoded by WP_015771611.1.
- H2O + Hexadecenoyl-CoA (n-C16:1CoA) -> CoA + H+ + Hexadecenoate (n-C16:1) in the cytosol. Fatty-acid-CoA thioesterase (hexadecenoate), encoded by WP_015771219.1.
- ATP [cytosol] + CoA [cytosol] + H+ [periplasm] + Octadecanoate (n-C18:0) [periplasm] -> AMP [cytosol] + H+ [cytosol] + Diphosphate [cytosol] + Stearoyl-CoA (n-C18:0CoA) [cytosol]. Fatty-acid-CoA ligase (octadecanoate transport via vectoral Co-A coupling), encoded by WP_015771611.1.
- H2O + Stearoyl-CoA (n-C18:0CoA) -> CoA + H+ + Octadecanoate (n-C18:0) in the cytosol. Fatty-acid-CoA thioesterase (octadecanoate) (EC 3.1.2.2), encoded by WP_015771219.1.
- ATP [cytosol] + CoA [cytosol] + H+ [periplasm] + Octadecenoate (n-C18:1) [periplasm] -> AMP [cytosol] + H+ [cytosol] + Octadecenoyl-CoA (n-C18:1CoA) [cytosol] + Diphosphate [cytosol]. Fatty-acid-CoA ligase (octadecenoate transport via vectoral Co-A coupling), encoded by WP_015771611.1.
- H2O + Octadecenoyl-CoA (n-C18:1CoA) -> CoA + H+ + Octadecenoate (n-C18:1) in the cytosol. Fatty-acid-CoA thioesterase (octadecenoate), encoded by WP_015771219.1.
- ATP [cytosol] + CoA [cytosol] + H+ [periplasm] + Hexanoate (n-C6:0) [periplasm] -> AMP [cytosol] + H+ [cytosol] + Hexanoyl-CoA (n-C6:0CoA) [cytosol] + Diphosphate [cytosol]. Fatty-acid-CoA ligase (hexanoate transport via vectoral Co-A coupling), encoded by WP_015771611.1.
- H2O + Hexanoyl-CoA (n-C6:0CoA) -> CoA + H+ + Hexanoate (n-C6:0) in the cytosol. Fatty-acid-CoA thioesterase (hexanoate), encoded by WP_015771219.1.
- ATP [cytosol] + CoA [cytosol] + H+ [periplasm] + Octanoate (n-C8:0) [periplasm] -> AMP [cytosol] + H+ [cytosol] + Octanoyl-CoA (n-C8:0CoA) [cytosol] + Diphosphate [cytosol]. Fatty-acid-CoA ligase (octanoate transport via vectoral Co-A coupling), encoded by WP_015771611.1.
- H2O + Octanoyl-CoA (n-C8:0CoA) -> CoA + H+ + Octanoate (n-C8:0) in the cytosol. Fatty-acid-CoA thioesterase (octanoate), encoded by WP_015771219.1.
- Acetyl-CoA + D-Glucosamine 1-phosphate -> N-Acetyl-D-glucosamine 1-phosphate + CoA + H+ in the cytosol. Glucosamine-1-phosphate N-acetyltransferase (EC 2.3.1.157), encoded by WP_015772211.1.
- N-Acetyl-D-glucosamine 1-phosphate + H+ + UTP -> Diphosphate + UDP-N-acetyl-D-glucosamine in the cytosol. UDP-N-acetylglucosamine diphosphorylase (EC 2.7.7.23), encoded by WP_015772211.1.
- Phosphoenolpyruvate + UDP-N-acetyl-D-glucosamine -> Phosphate + UDP-N-acetyl-3-O-(1-carboxyvinyl)-D-glucosamine in the cytosol. UDP-N-acetylglucosamine 1-carboxyvinyltransferase (EC 2.5.1.7), encoded by WP_015771959.1.
- H+ + NADPH + UDP-N-acetyl-3-O-(1-carboxyvinyl)-D-glucosamine -> NADP+ + UDP-N-acetylmuramate in the cytosol. UDP-N-acetylenolpyruvoylglucosamine reductase (EC 1.3.1.98), encoded by WP_015770860.1.
- L-Alanine + ATP + UDP-N-acetylmuramate -> ADP + H+ + Phosphate + UDP-N-acetylmuramoyl-L-alanine in the cytosol. UDP-N-acetylmuramoyl-L-alanine synthetase (EC 6.3.2.8), encoded by WP_015771359.1.
- ATP + D-Glutamate + UDP-N-acetylmuramoyl-L-alanine -> ADP + H+ + Phosphate + UDP-N-acetylmuramoyl-L-alanyl-D-glutamate in the cytosol. UDP-N-acetylmuramoyl-L-alanyl-D-glutamate synthetase (EC 6.3.2.9), encoded by WP_015771356.1.
- Meso-2,6-Diaminoheptanedioate + ATP + UDP-N-acetylmuramoyl-L-alanyl-D-glutamate -> ADP + H+ + Phosphate + UDP-N-acetylmuramoyl-L-alanyl-D-gamma-glutamyl-meso-2,6-diaminopimelate in the cytosol. UDP-N-acetylmuramoyl-L-alanyl-D-glutamyl-meso-2,6-diaminopimelate synthetase (EC 6.3.2.13), encoded by WP_083775120.1.
- D-Glucose 1-phosphate + H+ + UTP -> Diphosphate + UDPglucose in the cytosol. UTP-glucose-1-phosphate uridylyltransferase (irreversible) (EC 2.7.7.9), encoded by WP_015771557.1.
- H2O + 2 NAD+ + UDPglucose -> 3 H+ + 2 NADH + UDP-D-glucuronate in the cytosol. UDPglucose 6-dehydrogenase (EC 1.1.1.22), encoded by WP_012805818.1.
- D-Fructose 6-phosphate + L-Glutamine -> D-Glucosamine 6-phosphate + L-Glutamate in the cytosol. Glutamine-fructose-6-phosphate transaminase (EC 2.6.1.16), encoded by WP_015770915.1.
- D-Glucosamine 1-phosphate <-> D-Glucosamine 6-phosphate in the cytosol. Phosphoglucosamine mutase (EC 5.4.2.10), encoded by WP_041287766.1.
- D-Glutamate <-> L-Glutamate in the cytosol. Glutamate racemase (EC 5.1.1.3), encoded by WP_015771175.1.
- H2O + 1D-myo-Inositol 1-phosphate -> Myo-Inositol + Phosphate in the cytosol. Myo-inositol 1-phosphatase (EC 3.1.3.25), encoded by WP_015771693.1.
- H2O + Undecaprenyl diphosphate -> H+ + Phosphate + Undecaprenyl phosphate in the cytosol. Undecaprenyl-diphosphatase, encoded by WP_015771478.1.
- GDP-D-mannose + H2O -> GMP + 2 H+ + D-Mannose 1-phosphate in the cytosol. GDP-mannose phyrophosphatase (EC 3.6.1.21), no gene assigned.
- GDP + H+ + D-Mannose 1-phosphate -> GDP-D-mannose + Phosphate in the cytosol. Mannose-1-phosphate guanylyltransferase (GDP) (EC 2.7.7.22), encoded by WP_015771112.1.

Genes: WP_015770551.1, WP_015772624.1, WP_015772669.1, WP_012805888.1, WP_015771794.1, WP_015772793.1, WP_041288371.1, WP_015771219.1, WP_015771611.1, WP_015772211.1, WP_015771557.1, WP_015770915.1, WP_015771175.1, WP_015771112.1, WP_083775188.1, WP_015771693.1, WP_015771355.1, WP_041287766.1, WP_083775120.1, WP_015771589.1, WP_015771959.1, WP_015771358.1, WP_015771356.1, WP_015771359.1, WP_015770860.1, WP_015771478.1, WP_012805818.1, WP_015771354.1